# Laccaria bicolor S238N-H53 v1.0 (LacbiH53_1)

Carbohydrate-active enzymes of this genome, by CAZy family (JGI protein ids).
Taxonomy ID: 1035139
Lineage: cellular organisms; Eukaryota; Opisthokonta; Fungi; Dikarya; Basidiomycota; Agaricomycotina; Agaricomycetes; Agaricomycetidae; Agaricales; Agaricineae; Hydnangiaceae; Laccaria; Laccaria bicolor
PMID: 41726154
Glycoside Hydrolases (GH) in 175 proteins; GlycosylTransferases (GT) in 92 proteins; Polysaccharide Lyases (PL) in 9 proteins; Carbohydrate Esterases (CE) in 17 proteins; Auxiliary Activitys (AA) in 53 proteins; Carbohydrate-Binding Modules (CBM) in 34 proteins

GH2 (2): 493077; 345908
GH3 (2): 394454; 561126
GH5 (20): 430713; 585775; 530409; 505321; 503007; 376689; 355960; 513504; 415186; 531316; 430040; 345718; 427579; 514545; 398912; 382286; 350159; 352222; 484478; 504330
GH9 (1): 131733
GH12 (2): 169558; 526962
GH13 (7): 233759; 582923; 362079; 554036; 218422; 553997; 478242
GH13+GH133 (1): 478443
GH13+GT5 (1): 504552
GH15 (1): 457522
GH15+CBM20 (1): 480775
GH16 (29): 399032; 459625; 346906; 396201; 122316; 491264; 548450; 88081; 498674; 519488; 478689; 481555; 88355; 487989; 506511; 382887; 91144; 357395; 580825; 355352; 356189; 535731; 579952; 476973; 139157; 384939; 486407; 493981; 183018
GH17 (4): 5293; 525540; 563355; 369567
GH18 (10): 480223; 366347; 507714; 426150; 491125; 413835; 352294; 351877; 430264; 564296
GH18+CBM5+CBM5 (1): 354584
GH20 (2): 476710; 421300
GH23 (1): 352430
GH24 (3): 75239; 535603; 430282
GH27 (1): 355427
GH28 (6): 364378; 567829; 487768; 368243; 364483; 56389
GH30 (8): 32448; 349000; 381276; 538234; 431479; 495993; 381930; 519534
GH31 (3): 364828; 412211; 426209
GH35 (1): 28037
GH37 (2): 476756; 417180
GH38 (1): 398751
GH47 (10): 387268; 391642; 394500; 4192; 123825; 458349; 185149; 453732; 548988; 383089
GH55 (2): 560757; 455281
GH63 (1): 416750
GH71 (4): 482495; 480739; 166083; 553133
GH72 (1): 373877
GH72+CBM43 (6): 485971; 373837; 493655; 392735; 586002; 466466
GH79 (9): 501212; 428319; 548636; 487977; 586497; 488818; 484913; 552210; 351063
GH85 (1): 80057
GH88 (2): 223530; 350070
GH92 (2): 398475; 211245
GH95 (1): 528439
GH128 (5): 478568; 498191; 132438; 367838; 406679
GH152 (2): 433388; 383406
GH154 (1): 495123
GH195 (1): 361831
GHnc (13): 542703; 530126; 583510; 357624; 550248; 496189; 427940; 431676; 532887; 587416; 368105; 356215; 433458
GT1 (5): 91800; 83130; 582086; 240465; 560848
GT2 (20): 26814; 498197; 423992; 378664; 110769; 410895; 538162; 417728; 516382; 483706; 346911; 508456; 492592; 3624; 63669; 455058; 365192; 27825; 377241; 490794
GT3 (1): 451503
GT4 (4): 476510; 476761; 221120; 512962
GT5 (2): 550201; 387198
GT8 (8): 517671; 567865; 352695; 458958; 31066; 531217; 456305; 411052
GT15 (3): 348101; 454560; 347582
GT17 (1): 144837
GT20 (5): 287578; 361485; 478107; 350851; 400121
GT21 (1): 93725
GT22 (5): 148195; 504298; 434020; 516012; 562416
GT24 (1): 421530
GT31 (1): 13973
GT32 (1): 345344
GT33 (1): 579312
GT35 (1): 44231
GT39 (7): 366035; 512754; 512753; 479702; 561314; 204717; 477994
GT48 (2): 473343; 503157
GT50 (1): 475324
GT57 (2): 472479; 480723
GT58 (1): 416843
GT59 (1): 398107
GT66 (1): 409595
GT69 (1): 587245
GT76 (1): 357223
GT90 (7): 406418; 45678; 372848; 499300; 455984; 379181; 508863
GTnc (7): 492047; 410281; 534955; 374567; 386278; 489999; 371211
PL8 (1): 396831
PL14 (6): 407537; 361861; 484397; 480415; 244034; 452661
PL35 (1): 347353
PL38 (1): 353010
CE4 (10): 557427; 478580; 432276; 407518; 480290; 2301; 422396; 51565; 484576; 367636
CE5 (1): 389623
CE8 (3): 476985; 88403; 139194
CEnc (3): 87991; 487053; 151407
AA1 (12): 483663; 500693; 429675; 456667; 585946; 548692; 526871; 483488; 485384; 357823; 535801; 411564
AA2 (2): 585072; 500667
AA3 (15): 80396; 263599; 369598; 370711; 264943; 41697; 425483; 483540; 454521; 369813; 500310; 428202; 492945; 559813; 485464
AA5 (9): 483892; 516199; 583530; 252780; 512650; 509556; 476135; 360479; 503058
AA6 (3): 432163; 495421; 373264
AA7 (1): 194193
AA9 (7): 408181; 454340; 542691; 585100; 465547; 525838; 523546
AA14 (4): 431521; 373183; 381394; 586093
CBM1+GH5 (1): 374275
CBM12 (2): 100998; 369684
CBM13 (13): 485585; 453402; 169405; 388139; 250415; 423377; 383465; 383484; 492752; 477896; 587241; 383477; 71252
CBM18+GH16 (1): 355374
CBM21 (2): 585594; 375788
CBM48 (1): 403333
CBM48+GH13 (1): 6813
CBM50 (2): 361340; 417975
CBM50+CBM50 (1): 477679
CBMnc (2): 479782; 489869